One subsystem of AGORA2 Bacteroides fragilis ERR2221134, a genome-scale metabolic model of Bacteroides fragilis ERR2221134, version 2.01: 10 reactions and 8 genes.

1. acyl-carrier protein synthase, EC 2.7.8.7
   apoprotein + CoA -> acyl carrier protein + H+ + adenosine 3,5-bismonophosphate(4-)  (cytosol)

2. 3-methyl-2-oxobutanoate hydroxymethyltransferase, EC 2.1.2.11
   3-methyl-2-oxobutanoate + H2O + 5,10-Methylenetetrahydrofolate -> 2-Dehydropantoate + 5,6,7,8-Tetrahydrofolate  (cytosol)
   Genes: ERR2221134.contigs.RAST.CDS.3926

3. 2 dehydropantoate 2 reductase, EC 1.1.1.169
   2-Dehydropantoate + H+ + NADPH <-> NADP+ + (R)-Pantoate  (cytosol)
   Genes: ERR2221134.contigs.RAST.CDS.2640 or ERR2221134.contigs.RAST.CDS.567

4. pantothenate synthase, EC 6.3.2.1
   beta-alanine + ATP + (R)-Pantoate -> AMP + H+ + (R)-Pantothenate + Diphosphate  (cytosol)
   Genes: ERR2221134.contigs.RAST.CDS.1647

5. Pantothenate Kinase, EC 2.7.1.33
   ATP + (R)-Pantothenate -> D-4-Phosphopantothenate + ADP + H+  (cytosol)
   Genes: ERR2221134.contigs.RAST.CDS.1709

6. Phosphopantothenate-Cysteine Ligase, EC 6.3.2.-, 6.3.2.5
   D-4-Phosphopantothenate + ATP + L-cysteine -> N-((R)-4-Phosphopantothenoyl)-L-cysteine + AMP + H+ + Diphosphate  (cytosol)
   Genes: ERR2221134.contigs.RAST.CDS.849

7. Phosphopantothenoylcysteine Decarboxylase, EC 4.1.1.36
   N-((R)-4-Phosphopantothenoyl)-L-cysteine + H+ -> CO2 + Pantetheine 4-phosphate  (cytosol)
   Genes: ERR2221134.contigs.RAST.CDS.849 and ERR2221134.contigs.RAST.CDS.849

8. Phosphopantetheine Adenylyltransferase (Ec 2.7.7.3)
   ATP + H+ + Pantetheine 4-phosphate -> Dephospho-CoA + Diphosphate  (cytosol)
   Genes: ERR2221134.contigs.RAST.CDS.539

9. Dephospho Coenzyme A Kinase, EC 2.7.1.24
   ATP + Dephospho-CoA -> ADP + CoA + H+  (cytosol)
   Genes: ERR2221134.contigs.RAST.CDS.248

10. (R)-4-Phosphopantothenate:L-Cysteine Ligase Ec:6.3.2.5
   D-4-Phosphopantothenate + CTP + L-cysteine -> N-((R)-4-Phosphopantothenoyl)-L-cysteine + CMP + H+ + Diphosphate  (cytosol)
   Genes: ERR2221134.contigs.RAST.CDS.849

Genes: ERR2221134.contigs.RAST.CDS.248, ERR2221134.contigs.RAST.CDS.2640, ERR2221134.contigs.RAST.CDS.567, ERR2221134.contigs.RAST.CDS.3926, ERR2221134.contigs.RAST.CDS.1647, ERR2221134.contigs.RAST.CDS.1709, ERR2221134.contigs.RAST.CDS.849, ERR2221134.contigs.RAST.CDS.539

Subsystem: CoA synthesis